Organism: Actinidia chinensis
Source: MapMan bin assignment (PLAZA 5.0)

Geranylgeranyltransferase (RGT) complex (5):
Actinidia19624, Actinidia22902, Actinidia29628, Actinidia31174, Actinidia36899

GDP-dissociation inhibitor (4):
Actinidia11424, Actinidia39244, Actinidia25311, Actinidia06517

Displacement factor (GDF) activities (21):
Actinidia20768, Actinidia40091, Actinidia32141, Actinidia09023, Actinidia24946, Actinidia19990, Actinidia29069, Actinidia29175, Actinidia05330, Actinidia13159, Actinidia32543, Actinidia39117, Actinidia08288, Actinidia24809, Actinidia19988, Actinidia00655, Actinidia13826, Actinidia11551, Actinidia19987, Actinidia12794, Actinidia31530

MapMan bin: Vesicle trafficking > post-Golgi trafficking > vesicle tethering > RAB-GTPase membrane association
Identifier: 22.3.4.4
Parent bin: Vesicle trafficking > post-Golgi trafficking > vesicle tethering
Child terms with annotated genes: Vesicle trafficking > post-Golgi trafficking > vesicle tethering > RAB-GTPase membrane association > RAB-GTPase geranylgeranyltransferase (RGT) complex (5); Vesicle trafficking > post-Golgi trafficking > vesicle tethering > RAB-GTPase membrane association > RAB-GTPase GDP-dissociation inhibitor (RAB-GDI) (4); Vesicle trafficking > post-Golgi trafficking > vesicle tethering > RAB-GTPase membrane association > RAB-GDI displacement factor (GDF) activities (21)
